2596942.3 (emmamglass/ProbioticsAndWomensHealth): Valine, leucine and isoleucine biosynthesis
Organism: Enorma shizhengliae
17 reactions and 11 genes.
The model file names no subsystems; reactions are grouped by the subsystem or pathway that their identifiers have in BiGG, VMH, KEGG or MetaCyc, so a group may be only a fragment of its pathway.
Identifiers like pcat:Pcatena_02740 are KEGG genes, often of other species, which seem to stand in for this genome's matching genes.

- D-Citramalate ⇌ H2O + Citraconate in the cytosol. (R)-2-Methylmalate Hydro-Lyase (EC 4.2.1.35), encoded by pcat:Pcatena_02740 or pcat:Pcatena_02750.
- Citraconate + H2O ⇌ D-erythro-3-Methylmalate in the cytosol. 2-methylmaleate hydratase, encoded by pcat:Pcatena_02740 or pcat:Pcatena_02750.
- NAD + D-erythro-3-Methylmalate → NADH + CO2 + 2-Oxobutyrate in the cytosol. (2R,3S)-3-methylmalate:NAD+ oxidoreductase (EC 1.1.1.85), encoded by aeq:AEQU_1785.
- Pyruvate + H+ + 2-Oxobutyrate ⇌ CO2 + 2-Aceto-2-hydroxybutanoate in the cytosol. Acetolactate Synthase (EC 2.2.1.6), encoded by eyy:EGYY_18330 or ele:Elen_1876.
- 2-Aceto-2-hydroxybutanoate ⇌ (R)-3-Hydroxy-3-methyl-2-oxopentanoate in the cytosol. (S)-2-Aceto-2-hydroxybutanoate:NADP+ oxidoreductase (isomerizing) (EC 1.1.1.86, 5.4.99.3), encoded by aeq:AEQU_1128.
- 2,3-Dihydroxy-3-methylvalerate + NADP ⇌ NADPH + H+ + (R)-3-Hydroxy-3-methyl-2-oxopentanoate in the cytosol. (R)-2,3-Dihydroxy-3-methylpentanoate:NADP+ oxidoreductase (EC 1.1.1.86), encoded by aeq:AEQU_1128.
- 3-Isopropylmalate ⇌ H2O + 2-Isopropylmaleate in the cytosol. Isopropylmalate Isomerase (EC 4.2.1.33), encoded by pcat:Pcatena_02740 or pcat:Pcatena_02750.
- 2-Isopropylmalate ⇌ 2-Isopropylmaleate + H2O in the cytosol. Isopropylmalate Isomerase (EC 4.2.1.33), encoded by pcat:Pcatena_02740 or pcat:Pcatena_02750.
- NADP + 2,3-Dihydroxy-isovalerate ⇌ NADPH + H+ + 2-Oxo-3-hydroxyisovalerate in the cytosol. (R)-2,3-Dihydroxy-3-methylbutanoate:NADP+ oxidoreductase (EC 1.1.1.86), encoded by aeq:AEQU_1128.
- (2S)-2-hydroxy-2-methyl-3-oxobutanoate ⇌ 2-Oxo-3-hydroxyisovalerate in the cytosol. (S)-2-Acetolactate methylmutase (EC 1.1.1.86, 5.4.99.3), encoded by aeq:AEQU_1128.
- L-Valine + Pyruvate ⇌ L-Alanine + 3-Methyl-2-oxobutanoate in the cytosol. Valine--Pyruvate Aminotransferase (EC 2.6.1.66), encoded by caer:CSV91_00450.
- H2O + Acetyl-CoA + 3-Methyl-2-oxobutanoate → CoA + H+ + 2-Isopropylmalate in the cytosol. 2-Isopropylmalate Synthase (EC 2.3.3.13, 4.1.3.12), encoded by rim:ROI_02210 or pcat:Pcatena_02730 or csci:HDCHBGLK_03218.
- 2 Pyruvate + H+ → CO2 + (2S)-2-hydroxy-2-methyl-3-oxobutanoate in the cytosol. (S)-2-acetolactate pyruvate-lyase (carboxylating) (EC 2.2.1.6, 4.1.3.18), encoded by eyy:EGYY_18330 or ele:Elen_1876.
- (2S)-2-hydroxy-2-methyl-3-oxobutanoate + NADPH + H+ ⇌ (2R)-2,3-dihydroxy-3-methylbutanoate + NADP in the cytosol. (R)-2,3-Dihydroxy-3-methylbutanoate:NADP+ oxidoreductase (isomerizing) (EC 1.1.1.86), encoded by aeq:AEQU_1128.
- (2R)-2,3-dihydroxy-3-methylbutanoate → H2O + 3-Methyl-2-oxobutanoate in the cytosol. (R)-2,3-Dihydroxy-3-methylbutanoate hydro-lyase (EC 4.2.1.9), encoded by ccu:Ccur_08860.
- 2,3-Dihydroxy-3-methylvalerate → H2O + 3MOP in the cytosol. Dihydroxy-Acid Dehydratase (EC 4.2.1.9), encoded by ccu:Ccur_08860.
- NAD + 3-Isopropylmalate ⇌ 2-isopropyl-3-oxosuccinate + NADH + H+ in the cytosol. (2R,3S)-3-isopropylmalate:NAD+ oxidoreductase (EC 1.1.1.85), encoded by aeq:AEQU_1785.